Target: Gpr101
Organism: Mus musculus (translated from human by orthology)
Evidence: text mining, prediction, high-throughput screens or automatic expansion of pathway diagrams; not curated as such by hand
Identifier: Q80T62
Protein name: Probable G protein-coupled receptor 101

Text-mined or predicted regulation:
1. Transcription factors without a cited paper, each regulates transcription of Gpr101: Ctcf, Egr1, Ets1, Foxa1, Tal1, Tfap2c [PAZAR, DoRothEA confidence D]